# Glycosaminoglycan biosynthesis - chondroitin sulfate / dermatan sulfate - Spermophilus citellus (European ground squirrel)
KEGG pathway scil00532
Organism: Spermophilus citellus (European ground squirrel)
Genes are placed on KEGG's reference pathway by orthology. The organism may not use every step.
Only part of this genome's gene assignments is listed here.
Class: Metabolism > Glycan biosynthesis and metabolism

Glycosaminoglycan biosynthesis, chondroitin sulfate backbone (module M00058, complete in this genome):
Step 1: (Gal)2 (GlcA)1 (Xyl)1 (Ser)1 => (Gal)2 (GalNAc)1 (GlcA)1 (Xyl)1 (Ser)1. Reaction R05929.
Step 2: (Gal)2 (GalNAc)1 (GlcA)1 (Xyl)1 (Ser)1 => (Gal)2 (GalNAc)1 (GlcA)2 (Xyl)1 (Ser)1. UDP-D-glucuronate + G00158 <=> UDP + G00159 (R05931, EC 2.4.1.226). Catalysed by chondroitin polymerizing factor: CHPF (308630460).
Step 3: (Gal)2 (GalNAc)1 (GlcA)2 (Xyl)1 (Ser)1 => (Gal)2 (GalNAc)2 (GlcA)2 (Xyl)1 (Ser)1. UDP-N-acetyl-D-galactosamine + G00159 <=> UDP + G00160 (R05932, EC 2.4.1.175). Catalysed by chondroitin polymerizing factor: CHPF.

Further reactions:
  (Xyl)1 (Ser)1 => (Gal)1 (Xyl)1 (Ser)1. UDP-D-galactose + G00154 <=> UDP + G00155 (R05926, EC 2.4.1.133). Catalysed by xylosylprotein 4-beta-galactosyltransferase: B4GALT7 (308638112).
  Chondroitin <=> Dermatan (R04104, EC 5.1.3.19). Catalysed by chondroitin-glucuronate 5-epimerase: DSEL (308631428), DSE (308650289).

Other genes on the map:
  CHST11 (308658133): chondroitin 4-sulfotransferase 11 [K01017; EC 2.8.2.5]
  CHST7 (308639193): chondroitin 6-sulfotransferase 7 [K04743; EC 2.8.2.17]
  CHST13 (308638656): chondroitin 4-sulfotransferase 13 [K07779; EC 2.8.2.5]
  CHST14 (308646892): dermatan 4-sulfotransferase 1 [K08105; EC 2.8.2.35]

Modules complete in this genome:
  Glycosaminoglycan biosynthesis, chondroitin sulfate backbone (M00058)
